Organism: Capsicum annuum
Source: MapMan bin assignment (PLAZA 5.0)

Genes assigned to this bin (1):
- CAN.G9.5

MapMan bin: Coenzyme metabolism > iron-sulfur cluster assembly machinery > cytosolic CIA system > transfer phase > assembly factor (NAR1)
Identifier: 7.11.3.2.4
Parent bin: Coenzyme metabolism > iron-sulfur cluster assembly machinery > cytosolic CIA system > transfer phase
